Lidocaine metabolism
Mus musculus pathway, WikiPathways WP2646
This pathway was inferred from Homo sapiens pathway WP2646.gpml (WP2646_r139959) with a 100.0% conversion rate.
Classified as: phase I biotransformation pathway via cytochrome P450; xenobiotic metabolic pathway

Lidocaine is primarily metabolized by CYP1A2 but minor involvement of CYP3A4 is observed too. Based on KEGG.

How the pathway is wired (the order is not curated; it follows the arrows of the diagram):
1. Lidocaine is converted to monoethyl glycinexylidide (catalysed by Cyp3a13, Cyp1a2; PMID 14749694, 10608481, 16918719, 4683073)
2. Lidocaine is converted to 2,6-xylidine
3. Lidocaine is converted to 3-hydroxylidocaine (catalysed by Cyp1a2, Cyp3a13; PMID 10608481, 16918719)
4. monoethyl glycinexylidide is converted to 2,6-xylidine (PMID 4683073)
5. monoethyl glycinexylidide is converted to glycinexylidide (PMID 4683073)
6. monoethyl glycinexylidide is converted to 3-hydroxymonoethyl glycinexylidide
7. 2,6-xylidine is converted to 2-amino-3-methylbenzoate
8. 2,6-xylidine is converted to 4-hydroxy- 2,6-dimethylaniline
9. glycinexylidide is converted to 2,6-xylidine
10. 3-hydroxylidocaine is converted to 3-hydroxymonoethyl glycinexylidide

Members (2): Cyp3a13, Cyp1a2

Compounds: 2,6-xylidine (CHEBI:28738), 3-hydroxymonoethyl glycinexylidide (KEGG Compound C16572), glycinexylidide (CHEBI:357241), Lidocaine (HMDB0014426), 2-amino-3-methylbenzoate (PubChem-compound 4161142), monoethyl glycinexylidide (PubChem-compound 24415), 3-hydroxylidocaine (PubChem-compound 161824), 4-hydroxy- 2,6-dimethylaniline (CHEBI:55545)

Literature for components:
- glycinexylidide: PMID 4683073
References:
- Orlando R et al. (2004) Cytochrome P450 1A2 is a major determinant of lidocaine metabolism in vivo: effects of liver function. Clin Pharmacol Ther. PMID 14749694
- Wang JS et al. (1999) Fluvoxamine is a more potent inhibitor of lidocaine metabolism than ketoconazole and erythromycin in vitro. Pharmacol Toxicol. PMID 10608481
- Isohanni MH et al. (2006) Effect of fluvoxamine and erythromycin on the pharmacokinetics of oral lidocaine. Basic Clin Pharmacol Toxicol. PMID 16918719
- Strong JM et al. (1973) Identification of glycinexylidide in patients treated with intravenous lidocaine. Clin Pharmacol Ther. PMID 4683073